Peptidoglycan biosynthesis in Alistipes communis

Class: Cell wall biogenesis. Proteins placed by automatic annotation (unreviewed entries).

Member: D-alanine--D-alanine ligase (EC 6.3.2.4). Genes: ddl (A5CBH24_24540, A0A4Y1WVU9)
  2 D-alanine + ATP = D-alanyl-D-alanine + ADP + phosphate + H(+) [RHEA:11224]
Member: UDP-N-acetylmuramate dehydrogenase (EC 1.3.1.98). Genes: murB (A5CBH24_17080, A0A4Y1WUL9)
  UDP-N-acetyl-alpha-D-muramate + NADP(+) = UDP-N-acetyl-3-O-(1-carboxyvinyl)-alpha-D-glucosamine + NADPH + H(+) [RHEA:12248]
Member: glutamate racemase (EC 5.1.1.3). Genes: murI (A5CBH24_19430, A0A4Y1WU69)
  L-glutamate = D-glutamate [RHEA:12813]
Member: UDP-N-acetylmuramoyl-L-alanine--D-glutamate ligase (EC 6.3.2.9). Genes: murD (A5CBH24_13130, A0A4Y1WSG2)
  UDP-N-acetyl-alpha-D-muramoyl-L-alanine + D-glutamate + ATP = UDP-N-acetyl-alpha-D-muramoyl-L-alanyl-D-glutamate + ADP + phosphate + H(+) [RHEA:16429]
Member: UDP-N-acetylglucosamine 1-carboxyvinyltransferase (EC 2.5.1.7). Genes: murA (A5CBH24_11730, A0A4Y1WS22)
  phosphoenolpyruvate + UDP-N-acetyl-alpha-D-glucosamine = UDP-N-acetyl-3-O-(1-carboxyvinyl)-alpha-D-glucosamine + phosphate [RHEA:18681]
Member: UDP-N-acetylmuramate--L-alanine ligase (EC 6.3.2.8). Genes: murC (A5CBH24_11570, A0A4Y1WTN6)
  UDP-N-acetyl-alpha-D-muramate + L-alanine + ATP = UDP-N-acetyl-alpha-D-muramoyl-L-alanine + ADP + phosphate + H(+) [RHEA:23372]
Member: UDP-N-acetylmuramoyl-L-alanyl-D-glutamate--2,6-diaminopimelate ligase (EC 6.3.2.13). Genes: murE (A5CBH24_13100, A0A4Y1WT14)
  UDP-N-acetyl-alpha-D-muramoyl-L-alanyl-D-glutamate + meso-2,6-diaminopimelate + ATP = UDP-N-acetyl-alpha-D-muramoyl-L-alanyl-gamma-D-glutamyl-meso-2,6-diaminopimelate + ADP + phosphate + H(+) [RHEA:23676]
Member: UDP-N-acetylmuramoyl-tripeptide--D-alanyl-D-alanine ligase (EC 6.3.2.10). Genes: murF (A5CBH24_05860, A0A4Y1WQB4)
  D-alanyl-D-alanine + UDP-N-acetyl-alpha-D-muramoyl-L-alanyl-gamma-D-glutamyl-meso-2,6-diaminopimelate + ATP = UDP-N-acetyl-alpha-D-muramoyl-L-alanyl-gamma-D-glutamyl-meso-2,6-diaminopimeloyl-D-alanyl-D-alanine + ADP + phosphate + H(+) [RHEA:28374]
Member: phospho-N-acetylmuramoyl-pentapeptide-transferase (EC 2.7.8.13). Genes: mraY (A5CBH24_13110, A0A4Y1WV48)
  UDP-N-acetyl-alpha-D-muramoyl-L-alanyl-gamma-D-glutamyl-meso-2,6-diaminopimeloyl-D-alanyl-D-alanine + di-trans,octa-cis-undecaprenyl phosphate = di-trans,octa-cis-undecaprenyl diphospho-N-acetyl-alpha-D-muramoyl-L-alanyl-D-glutamyl-meso-2,6-diaminopimeloyl-D-alanyl-D-alanine + UMP [RHEA:28386]
Member: undecaprenyldiphospho-muramoylpentapeptide beta-N-acetylglucosaminyltransferase (EC 2.4.1.227). Genes: murG (A5CBH24_11580, A0A4Y1WT56)
  di-trans,octa-cis-undecaprenyl diphospho-N-acetyl-alpha-D-muramoyl-L-alanyl-D-glutamyl-meso-2,6-diaminopimeloyl-D-alanyl-D-alanine + UDP-N-acetyl-alpha-D-glucosamine = di-trans,octa-cis-undecaprenyl diphospho-[N-acetyl-alpha-D-glucosaminyl-(1->4)]-N-acetyl-alpha-D-muramoyl-L-alanyl-D-glutamyl-meso-2,6-diaminopimeloyl-D-alanyl-D-alanine + UDP + H(+) [RHEA:31227]
